Organism: Erigeron canadensis
Source: MapMan bin assignment (PLAZA 5.0)

Genes assigned to this bin (3):
- ECA233G2943
- ECA236G0410
- ECA246G1344

MapMan bin: Lipid metabolism > lipid degradation > sphingolipid degradation > ceramidase activities > neutral ceramidase (NCER)
Identifier: 5.7.5.2.1
Parent bin: Lipid metabolism > lipid degradation > sphingolipid degradation > ceramidase activities
